Fat digestion and absorption - Cricetulus griseus (Chinese hamster)
KEGG pathway cge04975
Organism: Cricetulus griseus (Chinese hamster) (Eukaryotes > Animals > Mammals > Rodents)
Projected from a reference pathway through KEGG orthologs, so not all of it need apply to this organism.
Class: Organismal Systems > Digestive system

Fat is an important energy source from food. More than 95% of dietary fat is long-chain triacylglycerols (TAG), the remaining being phospholipids (4.5%) and sterols. In the small intestine lumen, dietary TAG is hydrolyzed to fatty acids (FA) and monoacylglycerols (MAG) by pancreatic lipase. These products are then emulsified with the help of phospholipids (PL) and bile acids (BA) present in bile to form micelles. Free FAs and MAGs are taken up by the enterocyte where they are rapidly resynthesized in endoplasmic reticulum (ER) to form TAG. PLs from the diet as well as bile - mainly LPA - too are absorbed by the enterocyte and are acylated to form phosphatidic acid (PA), which is also converted into TAG. Absorbed cholesterol (CL) is acylated to cholesterol esters (CE). Within the ER, TAG joins CE and apolipoprotein B (ApoB) to form chylomicrons that enter circulation through the lymph.

Interactions and regulation (reference wiring, genes placed by orthology):
- Fabp2/100754451 [FABP2] binds Fatty acid.
- Fabp1 binds Fatty acid.

Genes:
- 100760000: acetyl-CoA acetyltransferase, cytosolic [K00626; EC 2.3.1.9]
- Acat1 (100770936): acetyl-CoA acetyltransferase, mitochondrial isoform X1 [K00626; EC 2.3.1.9]
- 103163371: acetyl-CoA acetyltransferase, cytosolic [K00626; EC 2.3.1.9]
- 100752205: phospholipase A2 [K01047; EC 3.1.1.4]
- Pla2g2e (100753835): group IIE secretory phospholipase A2 [K01047; EC 3.1.1.4]
- Pla2g2a (100754136): phospholipase A2, membrane associated [K01047; EC 3.1.1.4]
- Pla2g5 (100754426): phospholipase A2 group V isoform X1 [K01047; EC 3.1.1.4]
- Pla2g2d (100754712): group IID secretory phospholipase A2 [K01047; EC 3.1.1.4]
- Pla2g2f (100755005): group IIF secretory phospholipase A2 [K01047; EC 3.1.1.4]
- Pla2g10 (100756208): group 10 secretory phospholipase A2 [K01047; EC 3.1.1.4]
- Pla2g2c (100756754): putative inactive group IIC secretory phospholipase A2 [K01047; EC 3.1.1.4]
- Pla2g12b (100758369): group XIIB secretory phospholipase A2-like protein isoform X1 [K01047; EC 3.1.1.4]
- Pla2g3 (100761489): group 3 secretory phospholipase A2 [K01047; EC 3.1.1.4]
- 100763432: phospholipase A2 isoform X2 [K01047; EC 3.1.1.4]
- 100764593: phospholipase A2 [K01047; EC 3.1.1.4]
- 100765177: phospholipase A2 [K01047; EC 3.1.1.4]
- 100765466: phospholipase A2-like [K01047; EC 3.1.1.4]
- 100765755: phospholipase A2 isoform X1 [K01047; EC 3.1.1.4]
- 100766341: phospholipase A2 [K01047; EC 3.1.1.4]
- Pla2g12a (100767324): group XIIA secretory phospholipase A2 isoform X2 [K01047; EC 3.1.1.4]
- 113833875: phospholipase A2, membrane associated-like [K01047; EC 3.1.1.4]
- 113835677: phospholipase A2 [K01047; EC 3.1.1.4]
- Plpp1 (100771106): phospholipid phosphatase 1 isoform X2 [K01080; EC 3.1.3.4, 3.1.3.113, 3.1.3.114, 3.1.3.115]
- Plpp2 (100774295): LOW QUALITY PROTEIN: phospholipid phosphatase 2 [K01080; EC 3.1.3.4, 3.1.3.113, 3.1.3.114, 3.1.3.115]
- Plpp3 (100774527): phospholipid phosphatase 3 [K01080; EC 3.1.3.4, 3.1.3.113, 3.1.3.114, 3.1.3.115]
- Abca1 (100761226): phospholipid-transporting ATPase ABCA1 [K05641]
- Abcg5 (100761230): ATP-binding cassette sub-family G member 5 [K05683]
- Abcg8 (100765601): ATP-binding cassette sub-family G member 8 isoform X2 [K05684]
- Cd36 (100765055): platelet glycoprotein 4 [K06259]
- Slc27a4 (100765865): long-chain fatty acid transport protein 4 [K08745; EC 6.2.1.-]
- Slc27a1 (100774950): long-chain fatty acid transport protein 1 isoform X2 [K08745; EC 6.2.1.-]
- Fabp1 (100769104): fatty acid-binding protein, liver [K08750]
- Fabp2 (100754164): fatty acid-binding protein, intestinal [K08751]
- 100754451: fatty acid-binding protein, intestinal [K08751]
- Apoa1 (100772590): apolipoprotein A-I [K08757]
- Apoa4 (100774995): apolipoprotein A-IV isoform X2 [K08760]
- Dgat1 (100755985): diacylglycerol O-acyltransferase 1 isoform X2 [K11155; EC 2.3.1.20, 2.3.1.75, 2.3.1.76]
- Dgat2 (100774981): diacylglycerol O-acyltransferase 2 [K11160; EC 2.3.1.20, 2.3.1.75]
- Cel (100771549): bile salt-activated lipase [K12298; EC 3.1.1.3, 3.1.1.13]
- Agpat2 (100754963): 1-acyl-sn-glycerol-3-phosphate acyltransferase beta isoform X3 [K13509; EC 2.3.1.51]
- Agpat1 (100758206): 1-acyl-sn-glycerol-3-phosphate acyltransferase alpha [K13509; EC 2.3.1.51]
- Scarb1 (100736552): scavenger receptor class B member 1 [K13885]
- 100762115: pancreatic triacylglycerol lipase isoform X1 [K14073; EC 3.1.1.3]
- 100758718: pancreatic lipase-related protein 2 isoform X2 [K14075; EC 3.1.1.3]
- 100757425: tear acid lipase-like protein isoform X2 [K14452; EC 3.1.1.3]
- 100757710: tear acid lipase-like protein [K14452; EC 3.1.1.3]
- 100759625: tear acid lipase-like protein isoform X2 [K14452; EC 3.1.1.3]
- 100760500: gastric triacylglycerol lipase isoform X2 [K14452; EC 3.1.1.3]
- 100761083: gastric triacylglycerol lipase isoform X3 [K14452; EC 3.1.1.3]
- Lipf (100761374): gastric triacylglycerol lipase isoform X3 [K14452; EC 3.1.1.3]
- Got2 (100762838): aspartate aminotransferase, mitochondrial [K14455; EC 2.6.1.1]
- Mogat3 (100769277): 2-acylglycerol O-acyltransferase 3 [K14456; EC 2.3.1.20, 2.3.1.22]
- Mogat2 (100766858): 2-acylglycerol O-acyltransferase 2 [K14457; EC 2.3.1.22]
- Clps (100760027): colipase isoform X1 [K14460]
- Npc1l1 (100763971): NPC1-like intracellular cholesterol transporter 1 [K14461]
- Apob (100762698): apolipoprotein B-100 isoform X2 [K14462]
- Mttp (100759278): microsomal triglyceride transfer protein large subunit isoform X2 [K14463]
